phospholipid desaturation

Organism: Boechera stricta
Source: BstrictaCyc enzyme list, placed on PMN pathways by enzyme name (computationally predicted pathway/genome database)

Steps:
1. 1-oleoyl-2-oleoyl-phosphatidylcholine + dioxygen + 2 ferrocytochrome b5 + 2 H+ => 1-linoleoyl-2-oleoyl-phosphatidylcholine + 2 H2O + 2 ferricytochrome b5 (EC 1.14.19.22; RXN-8320)
   no enzyme is linked to this step in the database
2. 1-linoleoyl-2-oleoyl-phosphatidylcholine + dioxygen + 2 ferrocytochrome b5 + 2 H+ => 1-α-linolenoyl-2-oleoyl-phosphatidylcholine + 2 H2O + 2 ferricytochrome b5 (EC 1.14.19.25; RXN-8321)
   no enzyme is linked to this step in the database
3. 1-α-linolenoyl-2-oleoyl-phosphatidylcholine + dioxygen + 2 ferrocytochrome b5 + 2 H+ => 1-α-linolenoyl-2-linoleoyl-phosphatidylcholine + 2 H2O + 2 ferricytochrome b5 (EC 1.14.19.22; RXN-8330)
   no enzyme is linked to this step in the database
4. 1-oleoyl-2-oleoyl-phosphatidylcholine + dioxygen + 2 ferrocytochrome b5 + 2 H+ => 1-oleoyl-2-linoleoyl-phosphatidylcholine + 2 H2O + 2 ferricytochrome b5 (EC 1.14.19.22; RXN-8327)
   no enzyme is linked to this step in the database
5. 1-oleoyl-2-linoleoyl-phosphatidylcholine + dioxygen + 2 ferrocytochrome b5 + 2 H+ => 1-linoleoyl-2-linoleoyl-phosphatidylcholine + 2 H2O + 2 ferricytochrome b5 (EC 1.14.19.22; RXN-8322)
   no enzyme is linked to this step in the database
6. 1-linoleoyl-2-linoleoyl-phosphatidylcholine + dioxygen + 2 ferrocytochrome b5 + 2 H+ => 1-α-linolenoyl-2-linoleoyl-phosphatidylcholine + 2 H2O + 2 ferricytochrome b5 (EC 1.14.19.25; RXN-8323)
   no enzyme is linked to this step in the database
7. 1-α-linolenoyl-2-linoleoyl-phosphatidylcholine + dioxygen + 2 ferrocytochrome b5 + 2 H+ => 1-α-linolenoyl-2-α-linolenoyl-phosphatidylcholine + 2 H2O + 2 ferricytochrome b5 (EC 1.14.19.25; RXN-8331)
   no enzyme is linked to this step in the database
   follows step 3
8. 1-oleoyl-2-linoleoyl-phosphatidylcholine + dioxygen + 2 ferrocytochrome b5 + 2 H+ => 1-oleoyl-2-α-linolenoyl-phosphatidylcholine + 2 H2O + 2 ferricytochrome b5 (EC 1.14.19.25; RXN-8326)
   no enzyme is linked to this step in the database
   follows step 4
9. 1-oleoyl-2-α-linolenoyl-phosphatidylcholine + dioxygen + 2 ferrocytochrome b5 + 2 H+ => 1-linoleoyl-2-α-linolenoyl-phosphatidylcholine + 2 H2O + 2 ferricytochrome b5 (EC 1.14.19.22; RXN-8324)
   no enzyme is linked to this step in the database
10. 1-linoleoyl-2-oleoyl-phosphatidylcholine + dioxygen + 2 ferrocytochrome b5 + 2 H+ => 1-linoleoyl-2-linoleoyl-phosphatidylcholine + 2 H2O + 2 ferricytochrome b5 (EC 1.14.19.22; RXN-8328)
   no enzyme is linked to this step in the database
   follows step 1
11. 1-linoleoyl-2-linoleoyl-phosphatidylcholine + dioxygen + 2 ferrocytochrome b5 + 2 H+ => 1-linoleoyl-2-α-linolenoyl-phosphatidylcholine + 2 H2O + 2 ferricytochrome b5 (EC 1.14.19.25; RXN-8329)
   no enzyme is linked to this step in the database
   follows step 5
12. 1-linoleoyl-2-α-linolenoyl-phosphatidylcholine + dioxygen + 2 ferrocytochrome b5 + 2 H+ => 1-α-linolenoyl-2-α-linolenoyl-phosphatidylcholine + 2 H2O + 2 ferricytochrome b5 (EC 1.14.19.25; RXN-8325)
   no enzyme is linked to this step in the database
   follows step 9
13. 1-oleoyl-2-palmitoyl-phosphatidylglycerol + dioxygen + 2 reduced ferredoxin [iron-sulfur] cluster + 2 H+ => 1-linoleoyl-2-palmitoyl-phosphatidylglycerol + 2 H2O + 2 oxidized ferredoxin [iron-sulfur] cluster (EC 1.14.19.23; RXN-8316)
   enzyme: 1-18:1-2-16:0-phosphatidylglycerol desaturase, encoded by Bostr.7867s0526, Bostr.19427s0059
14. 1-linoleoyl-2-palmitoyl-phosphatidylglycerol + dioxygen + 2 reduced ferredoxin [iron-sulfur] cluster + 2 H+ => 1-α-linolenoyl-2-palmitoyl-phosphatidylglycerol + 2 H2O + 2 oxidized ferredoxin [iron-sulfur] cluster (EC 1.14.19.35; RXN-8317)
   enzyme: 1-18:2-2-16:0-phosphatidylglycerol desaturase, encoded by Bostr.7867s0526, Bostr.19427s0059
15. 1-α-linolenoyl-2-palmitoyl-phosphatidylglycerol + dioxygen + 2 reduced ferredoxin [iron-sulfur] cluster + 2 H+ => 1-α-linolenoyl-2-(3E)-hexadecenoyl-phosphatidylglycerol + 2 H2O + 2 oxidized ferredoxin [iron-sulfur] cluster (EC 1.14.19.43; RXN-8319)
   enzyme: 1-18:3-2-16:0-phosphatidylglycerol desaturase, encoded by Bostr.7867s0526, Bostr.19427s0059
16. 1-oleoyl-2-palmitoyl-phosphatidylglycerol + dioxygen + 2 reduced ferredoxin [iron-sulfur] cluster + 2 H+ => 1-oleoyl-2-(3E)-hexadecenoyl-phosphatidylglycerol + 2 H2O + 2 oxidized ferredoxin [iron-sulfur] cluster (EC 1.14.19.43; RXN-1725)
   enzyme: 1-18:1-2-16:0-phosphatidylglycerol desaturase, encoded by Bostr.7867s0526, Bostr.19427s0059
17. 1-oleoyl-2-(3E)-hexadecenoyl-phosphatidylglycerol + dioxygen + 2 reduced ferredoxin [iron-sulfur] cluster + 2 H+ => 1-linoleoyl-2-(3E)-hexadecenoyl-phosphatidylglycerol + 2 H2O + 2 oxidized ferredoxin [iron-sulfur] cluster (EC 1.14.19.23; RXN-1726)
   no enzyme is linked to this step in the database
18. 1-linoleoyl-2-palmitoyl-phosphatidylglycerol + dioxygen + 2 reduced ferredoxin [iron-sulfur] cluster + 2 H+ => 1-linoleoyl-2-(3E)-hexadecenoyl-phosphatidylglycerol + 2 H2O + 2 oxidized ferredoxin [iron-sulfur] cluster (EC 1.14.19.43; RXN-8318)
   enzyme: 1-18:2-2-16:0-phosphatidylglycerol desaturase, encoded by Bostr.7867s0526, Bostr.19427s0059
   follows step 13
19. 1-linoleoyl-2-(3E)-hexadecenoyl-phosphatidylglycerol + dioxygen + 2 reduced ferredoxin [iron-sulfur] cluster + 2 H+ => 1-α-linolenoyl-2-(3E)-hexadecenoyl-phosphatidylglycerol + 2 H2O + 2 oxidized ferredoxin [iron-sulfur] cluster (EC 1.14.19.35; RXN-1727)
   no enzyme is linked to this step in the database
   follows step 17
20. 1-palmitoyl-2-oleoyl-phosphatidylcholine + dioxygen + 2 ferrocytochrome b5 + 2 H+ => 1-palmitoyl-2-linoleoyl-phosphatidylcholine + 2 H2O + 2 ferricytochrome b5 (EC 1.14.19.22; RXN-8360)
   no enzyme is linked to this step in the database
21. 1-palmitoyl-2-linoleoyl-phosphatidylcholine + dioxygen + 2 ferrocytochrome b5 + 2 H+ => 1-palmitoyl-2-α-linolenoyl-phosphatidylcholine + 2 H2O + 2 ferricytochrome b5 (EC 1.14.19.25; RXN-8361)
   no enzyme is linked to this step in the database

Genes (2): Bostr.7867s0526, Bostr.19427s0059

Identifier: PWY-762
Synonyms: fatty acid desaturation; polyunsaturated phospholipid biosynthesis
Pathway class: Phospholipid Biosynthesis
Evidence in the reference record: experimental
References: PMID 10677432

Summary (from the reference record of this pathway):
Fatty acids constitute a major component of plant membranes in the form of glycerolipids, mainly phosphoglycerolipids and glycosylglycerolipids. The majority of them have C16 or C18 carbon chains and are attached to the sn-1 and sn-2 positions of the glycerol backbone. In Arabidopsis, the major fatty acids are C16:0, C16:1, C16:2, C16:3, C18:1, C18:2, and C18:3. Unsaturated fatty acids are significant to membrane functions such as photosynthesis and cold tolerance. C16:3 and C18:3 together make up more than 90% of the fatty acid content of monogalactosyldiacylglycerol (MGDG), a major glycosylglycerolipid of leaf chloroplast membranes. C18:1 is desaturated from C18:0 in the form of stearoyl-ACP (oleate biosynthesis I (plants)) and is subsequently incorporated into glycerolipids. The rest of the unsaturated fatty acids, C16:1, C16:2, C16:3, C18:2 and C18:3, on the other hand, are desaturated from C16:0 or C18:1 after C16:0 and C18:1 are incorporated into glycerolipids. These latter desaturation processes are catalyzed by membrane-bound fatty acid desaturases, and occur in chloroplasts and ER. Fatty acid desaturation is best studied in Arabidopsis using desaturase mutants. The desaturation of phosphatidylglycerol occurs in the chloroplast, and the desaturation of phosphatidylcholine occurs in the ER. Note that desaturation occurs on both sn-1 and sn-2 acyl chains, and that the order of the desaturation steps on one chain versus the other is not known. Here, all the possible steps are presented.
